Protein biosynthesis > ribosome biogenesis > small ribosomal subunit (SSU) > SSU processome > pre-40S ribosomal subunit nuclear assembly > UtpC module > assembly factor (UTP22)
Lonicera japonica, MapMan bin assignment (PLAZA 5.0)

Identifier: 17.1.3.2.1.4.1
Parent bin: Protein biosynthesis > ribosome biogenesis > small ribosomal subunit (SSU) > SSU processome > pre-40S ribosomal subunit nuclear assembly > UtpC module

Genes assigned to this bin (1):
- Lj4A201T52
